MapMan bin: RNA processing > organelle machinery > pre-mRNA splicing > plastidial RNA splicing > group-II intron splicing > CRS2-CAF splicing factor complexes > component CAF
Species: Punica granatum
Database: MapMan bin assignment (PLAZA 5.0)
Identifier: 16.11.4.1.1.9.2
Parent bin: RNA processing > organelle machinery > pre-mRNA splicing > plastidial RNA splicing > group-II intron splicing > CRS2-CAF splicing factor complexes

Genes assigned to this bin (2):
- PGR142G4117
- PGR119G1021
